One subsystem of AGORA2 Lactobacillus rodentium DSM 24759, a genome-scale metabolic model of Lactobacillus rodentium DSM 24759, version 2.01: 92 reactions and 14 genes.
Reactions are grouped by the subsystem they have in other AGORA2 strains.

- 14-methyl-hexa-decanoyl-ACP + CoA <=> acyl carrier protein + fa12coa,Anteiso-C17:0 CoA Anteisoheptadecanoyl-CoA in the cytoplasm. 14-methyl-hexa-decanoyl-ACP[acyl-carrier-protein] transferase (EC 2.3.1.180), encoded by Lactobacillus_rodentium_DSM_24759__.RAST.CDS.1395.
- 2-methylbutanoyl-CoA(4-) + acyl carrier protein <=> 2-methylbutanoyl-ACP,2-methylbutyryl-ACP + CoA in the cytoplasm. 2-methylbutanoyl-CoA[acyl-carrier-protein] transferase (EC 2.3.1.180), encoded by Lactobacillus_rodentium_DSM_24759__.RAST.CDS.1395.
- 12-methyl-tetra-decanoyl-ACP + CoA <=> acyl carrier protein + fa4coa,Anteiso-C15:0 CoA Anteisopentadecanoyl-CoA in the cytoplasm. 12-methyl-tetra-decanoyl-ACP[acyl-carrier-protein] transferase (EC 2.3.1.180), encoded by Lactobacillus_rodentium_DSM_24759__.RAST.CDS.1395.
- acyl carrier protein + isobutyryl-CoA(4-) <=> 2-methylpropionyl-ACP,isobutyryl-ACP + CoA in the cytoplasm. 2-methylpropionyl-CoA[acyl-carrier-protein] transferase (EC 2.3.1.180), encoded by Lactobacillus_rodentium_DSM_24759__.RAST.CDS.1395.
- 14-methyl-pentadecanoyl-ACP + CoA <=> acyl carrier protein + fa6coa,Iso-C16:0 CoA Isohexadecanoyl-CoA in the cytoplasm. 14-methyl-pentadecanoyl-ACP[acyl-carrier-protein] transferase (EC 2.3.1.180), encoded by Lactobacillus_rodentium_DSM_24759__.RAST.CDS.1395.
- 15-methyl-hexa-decanoyl-ACP + CoA <=> acyl carrier protein + fa11coa, Iso-C17:0 CoA Isoheptadecanoyl-CoA in the cytoplasm. 15-methyl-hexa-decanoyl-ACP[acyl-carrier-protein] transferase (EC 2.3.1.180), encoded by Lactobacillus_rodentium_DSM_24759__.RAST.CDS.1395.
- 13-methyl-tetra-decanoyl-ACP + CoA <=> acyl carrier protein + fa3coa,Iso-C15:0 CoA Isopentadecanoyl-CoA in the cytoplasm. 13-methyl-tetra-decanoyl-ACP[acyl-carrier-protein] transferase (EC 2.3.1.180), encoded by Lactobacillus_rodentium_DSM_24759__.RAST.CDS.1395.
- 12-methyl-tridecanoyl-ACP + CoA <=> acyl carrier protein + fa1coa,Iso-C14:0 CoA Isotetradecanoyl-CoA in the cytoplasm. 12-methyl-tridecanoyl-ACP[acyl-carrier-protein] transferase (EC 2.3.1.180), encoded by Lactobacillus_rodentium_DSM_24759__.RAST.CDS.1395.
- acyl carrier protein + Isovaleryl-CoA <=> 3-methylbutanoyl-ACP,isovaleryl-ACP + CoA in the cytoplasm. 3-methylbutanoyl-CoA[acyl-carrier-protein] transferase (EC 2.3.1.180), encoded by Lactobacillus_rodentium_DSM_24759__.RAST.CDS.1395.
- CoA + Palmitoyl-ACP (n-C16:0ACP) <=> acyl carrier protein + Palmitoyl-CoA (n-C16:0CoA) in the cytoplasm. hexadecanoyl-ACP[acyl-carrier-protein] transferase (EC 2.3.1.180), encoded by Lactobacillus_rodentium_DSM_24759__.RAST.CDS.1395.
- CoA + Octadecanoyl-ACP (n-C18:0ACP) <=> acyl carrier protein + Stearoyl-CoA (n-C18:0CoA) in the cytoplasm. stearyl-ACP[acyl-carrier-protein] transferase (EC 2.3.1.180), encoded by Lactobacillus_rodentium_DSM_24759__.RAST.CDS.1395.
- CoA + Myristoyl-ACP (n-C14:0ACP) <=> acyl carrier protein + Tetradecanoyl-CoA (n-C14:0CoA) in the cytoplasm. tetradecanoyl-ACP[acyl-carrier-protein] transferase (EC 2.3.1.180), encoded by Lactobacillus_rodentium_DSM_24759__.RAST.CDS.1395.
- 1-tetradecanoyl-sn-glycerol 3-phosphate + Tetradecanoyl-CoA (n-C14:0CoA) => CoA + 1,2-ditetradecanoyl-sn-glycerol 3-phosphate in the cytoplasm. myristoyl-1-acylglycerol-3-phosphate O-acyltransferase (EC 2.3.1.51), encoded by Lactobacillus_rodentium_DSM_24759__.RAST.CDS.1090.
- CTP + H+ + 1,2-ditetradecanoyl-sn-glycerol 3-phosphate => CDP-1,2-ditetradecanoylglycerol + Diphosphate in the cytoplasm. CDP-diacylglycerol synthetase (n-C14:0) (EC 2.7.7.41), encoded by Lactobacillus_rodentium_DSM_24759__.RAST.CDS.1083.
- CDP-1,2-ditetradecanoylglycerol + Glycerol 3-phosphate => CMP + H+ + Phosphatidylglycerophosphate (ditetradecanoyl, n-C14:0) in the cytoplasm. Phosphatidylglycerol synthase (n-C14:0) (EC 2.7.8.5), encoded by Lactobacillus_rodentium_DSM_24759__.RAST.CDS.1316.
- 1-octadecanoyl-sn-glycerol 3-phosphate + Stearoyl-CoA (n-C18:0CoA) => CoA + 1,2-dioctadecanoyl-sn-glycerol 3-phosphate in the cytoplasm. stearoyl-1-acylglycerol-3-phosphate O-acyltransferase (EC 2.3.1.51), encoded by Lactobacillus_rodentium_DSM_24759__.RAST.CDS.1090.
- CTP + H+ + 1,2-dioctadecanoyl-sn-glycerol 3-phosphate => CDP-1,2-dioctadecanoylglycerol + Diphosphate in the cytoplasm. CDP-diacylglycerol synthetase (n-C18:0) (EC 2.7.7.41), encoded by Lactobacillus_rodentium_DSM_24759__.RAST.CDS.1083.
- CDP-1,2-dioctadecanoylglycerol + Glycerol 3-phosphate => CMP + H+ + Phosphatidylglycerophosphate (dioctadecanoyl, n-C18:0) in the cytoplasm. Phosphatidylglycerol synthase (n-C18:0) (EC 2.7.8.5), encoded by Lactobacillus_rodentium_DSM_24759__.RAST.CDS.1316.
- H2O + Phosphatidylglycerophosphate (dioctadecanoyl, n-C18:0) => Phosphatidylglycerol (dioctadecanoyl, n-C18:0) + phosphate in the cytoplasm. phosphatidylglycerol phosphate phosphatase (n-C18:0) (EC 3.1.3.27), no gene assigned.
- 2 Phosphatidylglycerol (dioctadecanoyl, n-C18:0) <=> cardiolipin (tetraoctadecanoyl, n-C18:0) + Glycerol in the cytoplasm. stearoyl-cardiolipin synthase (EC 2.7.8.-), encoded by Lactobacillus_rodentium_DSM_24759__.RAST.CDS.1058 or Lactobacillus_rodentium_DSM_24759__.RAST.CDS.1163.
- 2 Phosphatidylglycerol (ditetradecanoyl, n-C14:0) <=> cardiolipin (tetratetradecanoyl, n-C14:0) + Glycerol in the cytoplasm. myristoyl-cardiolipin synthase (EC 2.7.8.-), encoded by Lactobacillus_rodentium_DSM_24759__.RAST.CDS.1058 or Lactobacillus_rodentium_DSM_24759__.RAST.CDS.1163.
- 2 Phosphatidylglycerol (dihexadecanoyl, n-C16:0) <=> cardiolipin (tetrahexadecanoyl, n-C16:0) + Glycerol in the cytoplasm. palmitoyl-cardiolipin synthase (EC 2.7.8.-), encoded by Lactobacillus_rodentium_DSM_24759__.RAST.CDS.1163 or Lactobacillus_rodentium_DSM_24759__.RAST.CDS.1058.
- 2 Phosphatidylglycerol (12-methyl-tetradecanoyl, anteiso-C15) <=> cardiolipin (12-methyl-tetradecanoyl, anteiso-C15) + Glycerol in the cytoplasm. anteisopentadecanoyl-cardiolipin synthase (EC 2.7.8.-), encoded by Lactobacillus_rodentium_DSM_24759__.RAST.CDS.1058 or Lactobacillus_rodentium_DSM_24759__.RAST.CDS.1163.
- 2 Phosphatidylglycerol (14-methyl-hexadecanoyl, anteiso-C17) <=> cardiolipin (14-methyl-hexadecanoyl, anteiso-C17) + Glycerol in the cytoplasm. anteisoheptadecanoyl-cardiolipin synthase (EC 2.7.8.-), encoded by Lactobacillus_rodentium_DSM_24759__.RAST.CDS.1163 or Lactobacillus_rodentium_DSM_24759__.RAST.CDS.1058.
- 2 Phosphatidylglycerol (12-methyltridecanoyl, iso-C14) <=> cardiolipin (12-methyl-tridecanoyl, iso-C14) + Glycerol in the cytoplasm. isotetradecanoyl-cardiolipin synthase (EC 2.7.8.-), encoded by Lactobacillus_rodentium_DSM_24759__.RAST.CDS.1163 or Lactobacillus_rodentium_DSM_24759__.RAST.CDS.1058.
- 2 Phosphatidylglycerol (13-methyltetradecanoyl, iso-C15) <=> cardiolipin (13-methyl-tetradecanoyl, iso-C15) + Glycerol in the cytoplasm. isopentadecanoyl-cardiolipin synthase (EC 2.7.8.-), encoded by Lactobacillus_rodentium_DSM_24759__.RAST.CDS.1163 or Lactobacillus_rodentium_DSM_24759__.RAST.CDS.1058.
- 2 Phosphatidylglycerol (14-methylpentadecanoyl, iso-C16) <=> cardiolipin (14-methyl-pentadecanoyl, iso-C16) + Glycerol in the cytoplasm. isohexadecanoyl-cardiolipin synthase (EC 2.7.8.-), encoded by Lactobacillus_rodentium_DSM_24759__.RAST.CDS.1163 or Lactobacillus_rodentium_DSM_24759__.RAST.CDS.1058.
- 2 Phosphatidylglycerol (15-methyl-hexadecanoyl, iso-C17) <=> cardiolipin (15-methyl-hexadecanoyl, iso-C17) + Glycerol in the cytoplasm. isoheptadecanoyl-cardiolipin synthase (EC 2.7.8.-), encoded by Lactobacillus_rodentium_DSM_24759__.RAST.CDS.1058 or Lactobacillus_rodentium_DSM_24759__.RAST.CDS.1163.
- ATP + Glycerol => ADP + Glycerol 3-phosphate + H+ in the cytoplasm. Glycerol Kinase (EC 2.7.1.30), encoded by Lactobacillus_rodentium_DSM_24759__.RAST.CDS.1274.
- Dodecanoyl-ACP (n-C12:0ACP) + Glycerol 3-phosphate => 1-acyl-sn-glycerol 3-phosphate(2-) + acyl carrier protein in the cytoplasm. glycerol-3-phosphate acyltransferase (C12:0) (EC 2.3.1.15), encoded by Lactobacillus_rodentium_DSM_24759__.RAST.CDS.288 and Lactobacillus_rodentium_DSM_24759__.RAST.CDS.984.
- 1-acyl-sn-glycerol 3-phosphate(2-) + Dodecanoyl-ACP (n-C12:0ACP) => acyl carrier protein + 1,2-didodecanoyl-sn-glycerol 3-phosphate in the cytoplasm. 1-tetradecanoyl-sn-glycerol 3-phosphate O-acyltransferase (n-C12:0) (EC 2.3.1.51), encoded by Lactobacillus_rodentium_DSM_24759__.RAST.CDS.1090.
- CTP + H+ + 1,2-didodecanoyl-sn-glycerol 3-phosphate => CDP-1,2-didodecanoylglycerol + Diphosphate in the cytoplasm. CDP-diacylglycerol synthetase (n-C12:0) (EC 2.7.7.41), encoded by Lactobacillus_rodentium_DSM_24759__.RAST.CDS.1083.
- CDP-1,2-didodecanoylglycerol + Glycerol 3-phosphate => CMP + H+ + Phosphatidylglycerophosphate (didodecanoyl, n-C12:0) in the cytoplasm. Phosphatidylglycerol synthase (n-C12:0) (EC 2.7.8.5), encoded by Lactobacillus_rodentium_DSM_24759__.RAST.CDS.1316.
- Glycerol 3-phosphate + Myristoyl-ACP (n-C14:0ACP) => 1-tetradecanoyl-sn-glycerol 3-phosphate + acyl carrier protein in the cytoplasm. glycerol-3-phosphate acyltransferase (C14:0) (EC 2.3.1.15), encoded by Lactobacillus_rodentium_DSM_24759__.RAST.CDS.288 and Lactobacillus_rodentium_DSM_24759__.RAST.CDS.984.
- 1-tetradecanoyl-sn-glycerol 3-phosphate + Myristoyl-ACP (n-C14:0ACP) => acyl carrier protein + 1,2-ditetradecanoyl-sn-glycerol 3-phosphate in the cytoplasm. 1-tetradecanoyl-sn-glycerol 3-phosphate O-acyltransferase (n-C14:0) (EC 2.3.1.51), encoded by Lactobacillus_rodentium_DSM_24759__.RAST.CDS.1090.
- Glycerol 3-phosphate + cis-tetradec-7-enoyl-[acyl-carrier protein] (n-C14:1) => 1-tetradec-7-enoyl-sn-glycerol 3-phosphate + acyl carrier protein in the cytoplasm. glycerol-3-phosphate acyltransferase (C14:1) (EC 2.3.1.15), encoded by Lactobacillus_rodentium_DSM_24759__.RAST.CDS.984 and Lactobacillus_rodentium_DSM_24759__.RAST.CDS.288.
- 1-tetradec-7-enoyl-sn-glycerol 3-phosphate + cis-tetradec-7-enoyl-[acyl-carrier protein] (n-C14:1) => acyl carrier protein + 1,2-ditetradec-7-enoyl-sn-glycerol 3-phosphate in the cytoplasm. 1-tetradec-7-enoyl-sn-glycerol 3-phosphate O-acyltransferase (n-C14:1) (EC 2.3.1.51), encoded by Lactobacillus_rodentium_DSM_24759__.RAST.CDS.1090.
- CTP + H+ + 1,2-ditetradec-7-enoyl-sn-glycerol 3-phosphate => CDP-1,2-ditetradec-7-enoylglycerol + Diphosphate in the cytoplasm. CDP-diacylglycerol synthetase (n-C14:1) (EC 2.7.7.41), encoded by Lactobacillus_rodentium_DSM_24759__.RAST.CDS.1083.
- CDP-1,2-ditetradec-7-enoylglycerol + Glycerol 3-phosphate => CMP + H+ + Phosphatidylglycerophosphate (ditetradec-7-enoyl, n-C14:1) in the cytoplasm. Phosphatidylglycerol synthase (n-C14:1) (EC 2.7.8.5), encoded by Lactobacillus_rodentium_DSM_24759__.RAST.CDS.1316.
- Glycerol 3-phosphate + Palmitoyl-ACP (n-C16:0ACP) => 1-hexadecanoyl-sn-glycerol 3-phosphate + acyl carrier protein in the cytoplasm. glycerol-3-phosphate acyltransferase (C16:0) (EC 2.3.1.15), encoded by Lactobacillus_rodentium_DSM_24759__.RAST.CDS.984 and Lactobacillus_rodentium_DSM_24759__.RAST.CDS.288.
- 1-hexadecanoyl-sn-glycerol 3-phosphate + Palmitoyl-CoA (n-C16:0CoA) => CoA + 1,2-dihexadecanoyl-sn-glycerol 3-phosphate in the cytoplasm. palmitoyl-1-acylglycerol-3-phosphate O-acyltransferase (EC 2.3.1.51), encoded by Lactobacillus_rodentium_DSM_24759__.RAST.CDS.1090.
- CTP + H+ + 1,2-dihexadecanoyl-sn-glycerol 3-phosphate => CDP-1,2-dihexadecanoylglycerol + Diphosphate in the cytoplasm. CDP-diacylglycerol synthetase (n-C16:0) (EC 2.7.7.41), encoded by Lactobacillus_rodentium_DSM_24759__.RAST.CDS.1083.
- CDP-1,2-dihexadecanoylglycerol + Glycerol 3-phosphate => CMP + H+ + Phosphatidylglycerophosphate (dihexadecanoyl, n-C16:0) in the cytoplasm. Phosphatidylglycerol synthase (n-C16:0) (EC 2.7.8.5), encoded by Lactobacillus_rodentium_DSM_24759__.RAST.CDS.1316.
- 1-hexadecanoyl-sn-glycerol 3-phosphate + Palmitoyl-ACP (n-C16:0ACP) => acyl carrier protein + 1,2-dihexadecanoyl-sn-glycerol 3-phosphate in the cytoplasm. 1-hexadecanoyl-sn-glycerol 3-phosphate O-acyltransferase (n-C16:0) (EC 2.3.1.51), encoded by Lactobacillus_rodentium_DSM_24759__.RAST.CDS.1090.
- Glycerol 3-phosphate + cis-hexadec-9-enoyl-[acyl-carrier protein] (n-C16:1) => 1-hexadec-9-enoyl-sn-glycerol 3-phosphate + acyl carrier protein in the cytoplasm. glycerol-3-phosphate acyltransferase (C16:1) (EC 2.3.1.15), encoded by Lactobacillus_rodentium_DSM_24759__.RAST.CDS.288 and Lactobacillus_rodentium_DSM_24759__.RAST.CDS.984.
- 1-hexadec-9-enoyl-sn-glycerol 3-phosphate + cis-hexadec-9-enoyl-[acyl-carrier protein] (n-C16:1) => acyl carrier protein + 1,2-dihexadec-9-enoyl-sn-glycerol 3-phosphate in the cytoplasm. 1-hexadec-7-enoyl-sn-glycerol 3-phosphate O-acyltransferase (n-C16:1) (EC 2.3.1.51), encoded by Lactobacillus_rodentium_DSM_24759__.RAST.CDS.1090.
- CTP + H+ + 1,2-dihexadec-9-enoyl-sn-glycerol 3-phosphate => CDP-1,2-dihexadec-9-enoylglycerol + Diphosphate in the cytoplasm. CDP-diacylglycerol synthetase (n-C16:1) (EC 2.7.7.41), encoded by Lactobacillus_rodentium_DSM_24759__.RAST.CDS.1083.
- CDP-1,2-dihexadec-9-enoylglycerol + Glycerol 3-phosphate => CMP + H+ + Phosphatidylglycerophosphate (dihexadec-9-enoyl, n-C16:1) in the cytoplasm. Phosphatidylglycerol synthase (n-C16:1) (EC 2.7.8.5), encoded by Lactobacillus_rodentium_DSM_24759__.RAST.CDS.1316.
- Glycerol 3-phosphate + Octadecanoyl-ACP (n-C18:0ACP) => 1-octadecanoyl-sn-glycerol 3-phosphate + acyl carrier protein in the cytoplasm. glycerol-3-phosphate acyltransferase (C18:0) (EC 2.3.1.15), encoded by Lactobacillus_rodentium_DSM_24759__.RAST.CDS.288 and Lactobacillus_rodentium_DSM_24759__.RAST.CDS.984.
- 1-octadecanoyl-sn-glycerol 3-phosphate + Octadecanoyl-ACP (n-C18:0ACP) => acyl carrier protein + 1,2-dioctadecanoyl-sn-glycerol 3-phosphate in the cytoplasm. 1-octadecanoyl-sn-glycerol 3-phosphate O-acyltransferase (n-C18:0) (EC 2.3.1.51), encoded by Lactobacillus_rodentium_DSM_24759__.RAST.CDS.1090.
- Glycerol 3-phosphate + cis-octadec-11-enoyl-[acyl-carrier protein] (n-C18:1) => 1-octadec-11-enoyl-sn-glycerol 3-phosphate + acyl carrier protein in the cytoplasm. glycerol-3-phosphate acyltransferase (C18:1) (EC 2.3.1.15), encoded by Lactobacillus_rodentium_DSM_24759__.RAST.CDS.984 and Lactobacillus_rodentium_DSM_24759__.RAST.CDS.288.
- 1-octadec-11-enoyl-sn-glycerol 3-phosphate + cis-octadec-11-enoyl-[acyl-carrier protein] (n-C18:1) => acyl carrier protein + 1,2-dioctadec-11-enoyl-sn-glycerol 3-phosphate in the cytoplasm. 1-octadec-7-enoyl-sn-glycerol 3-phosphate O-acyltransferase (n-C18:1) (EC 2.3.1.51), encoded by Lactobacillus_rodentium_DSM_24759__.RAST.CDS.1090.
- CTP + H+ + 1,2-dioctadec-11-enoyl-sn-glycerol 3-phosphate => CDP-1,2-dioctadec-11-enoylglycerol + Diphosphate in the cytoplasm. CDP-diacylglycerol synthetase (n-C18:1) (EC 2.7.7.41), encoded by Lactobacillus_rodentium_DSM_24759__.RAST.CDS.1083.
- CDP-1,2-dioctadec-11-enoylglycerol + Glycerol 3-phosphate => CMP + H+ + Phosphatidylglycerophosphate (dioctadec-11-enoyl, n-C18:1) in the cytoplasm. Phosphatidylglycerol synthase (n-C18:1) (EC 2.7.8.5), encoded by Lactobacillus_rodentium_DSM_24759__.RAST.CDS.1316.
- fa4coa,Anteiso-C15:0 CoA Anteisopentadecanoyl-CoA + Glycerol 3-phosphate + H+ => 1-anteisopentadecanoyl-sn-glycerol 3-phosphate (12-methyl-tetradecanoyl, anteiso-C15) + CoA in the cytoplasm. anteisopentadecanoyl-glycerol-3-phosphate O-acyltransferase (EC 2.3.1.15), encoded by Lactobacillus_rodentium_DSM_24759__.RAST.CDS.288 and Lactobacillus_rodentium_DSM_24759__.RAST.CDS.984.
- 1-anteisopentadecanoyl-sn-glycerol 3-phosphate (12-methyl-tetradecanoyl, anteiso-C15) + fa4coa,Anteiso-C15:0 CoA Anteisopentadecanoyl-CoA => CoA + H+ + 1,2-dianteisopentadecanoyl-sn-glycerol 3-phosphate (12-methyl-tetradecanoyl, anteiso-C15) in the cytoplasm. anteisopentadecanoyl-1-acylglycerol-3-phosphate O-acyltransferase (EC 2.3.1.51), encoded by Lactobacillus_rodentium_DSM_24759__.RAST.CDS.1090.
- CTP + H+ + 1,2-dianteisopentadecanoyl-sn-glycerol 3-phosphate (12-methyl-tetradecanoyl, anteiso-C15) => CDP-1,2-dianteisopentadecanoylglycerol (12-methyl-tetradecanoyl, anteiso-C15) + Diphosphate in the cytoplasm. anteisopentadecanoyl-phosphatidate cytidylyltransferase (EC 2.7.7.41), encoded by Lactobacillus_rodentium_DSM_24759__.RAST.CDS.1083.
- CDP-1,2-dianteisopentadecanoylglycerol (12-methyl-tetradecanoyl, anteiso-C15) + Glycerol 3-phosphate => CMP + H+ + Phosphatidylglycerophosphate (12-methyl-tetradecanoyl, anteiso-C15) in the cytoplasm. anteisopentadecanoyl-CDPdiacylglycerolsn-glycerol-3-phosphate 3-phosphatidyltransferase (EC 2.7.8.5), encoded by Lactobacillus_rodentium_DSM_24759__.RAST.CDS.1316.
- fa12coa,Anteiso-C17:0 CoA Anteisoheptadecanoyl-CoA + Glycerol 3-phosphate => 1-anteisoheptadecanoyl-sn-glycerol 3-phosphate (14-methyl-hexadecanoyl, anteiso-C17) + CoA in the cytoplasm. anteisoheptadecanoyl-glycerol-3-phosphate O-acyltransferase (EC 2.3.1.15), encoded by Lactobacillus_rodentium_DSM_24759__.RAST.CDS.288 and Lactobacillus_rodentium_DSM_24759__.RAST.CDS.984.
- 1-anteisoheptadecanoyl-sn-glycerol 3-phosphate (14-methyl-hexadecanoyl, anteiso-C17) + fa12coa,Anteiso-C17:0 CoA Anteisoheptadecanoyl-CoA => CoA + 1,2-dianteisoheptadecanoyl-sn-glycerol 3-phosphate (14-methyl-hexadecanoyl, anteiso-C17) in the cytoplasm. anteisoheptadecanoyl-1-acylglycerol-3-phosphate O-acyltransferase (EC 2.3.1.51), encoded by Lactobacillus_rodentium_DSM_24759__.RAST.CDS.1090.
- CTP + H+ + 1,2-dianteisoheptadecanoyl-sn-glycerol 3-phosphate (14-methyl-hexadecanoyl, anteiso-C17) => CDP-1,2-dianteisoheptadecanoylglycerol (14-methyl-hexadecanoyl, anteiso-C17) + Diphosphate in the cytoplasm. anteisoheptadecanoyl-phosphatidate cytidylyltransferase (EC 2.7.7.41), encoded by Lactobacillus_rodentium_DSM_24759__.RAST.CDS.1083.
- CDP-1,2-dianteisoheptadecanoylglycerol (14-methyl-hexadecanoyl, anteiso-C17) + Glycerol 3-phosphate => CMP + H+ + Phosphatidylglycerophosphate (14-methyl-hexadecanoyl, anteiso-C17) in the cytoplasm. anteisoheptadecanoyl-CDPdiacylglycerolsn-glycerol-3-phosphate 3-phosphatidyltransferase (EC 2.7.8.5), encoded by Lactobacillus_rodentium_DSM_24759__.RAST.CDS.1316.
- H2O + Phosphatidylglycerophosphate (14-methyl-hexadecanoyl, anteiso-C17) => Phosphatidylglycerol (14-methyl-hexadecanoyl, anteiso-C17) + phosphate in the cytoplasm. anteisoheptadecanoyl-Phosphatidylglycerophosphate phosphohydrolase (EC 3.1.3.27), no gene assigned.
- CDP-1,2-dianteisoheptadecanoylglycerol (14-methyl-hexadecanoyl, anteiso-C17) + L-serine => CMP + H+ + Phosphatidylserine (14-methyl-hexadecanoyl, anteiso-C17) in the cytoplasm. anteisoheptadecanoyl-CDPdiacylglycerol-serine O-phosphatidyltransferase (EC 2.7.8.8), no gene assigned.
- H+ + Phosphatidylserine (14-methyl-hexadecanoyl, anteiso-C17) => CO2 + Phosphatidylethanolamine (14-methyl-hexadecanoyl, anteiso-C17) in the cytoplasm. anteisoheptadecanoyl-phosphatidylserine decarboxylase (EC 4.1.1.65), no gene assigned.
- Glycerol 3-phosphate + H+ + fa1coa,Iso-C14:0 CoA Isotetradecanoyl-CoA => 1-isotetradecanoyl-sn-glycerol 3-phosphate (12-methyl-tridecanoyl, iso-C14) + CoA in the cytoplasm. isotetradecanoyl-glycerol-3-phosphate O-acyltransferase (EC 2.3.1.15), encoded by Lactobacillus_rodentium_DSM_24759__.RAST.CDS.984 and Lactobacillus_rodentium_DSM_24759__.RAST.CDS.288.
- 1-isotetradecanoyl-sn-glycerol 3-phosphate (12-methyl-tridecanoyl, iso-C14) + fa1coa,Iso-C14:0 CoA Isotetradecanoyl-CoA => CoA + H+ + 1,2-diisotetradecanoyl-sn-glycerol 3-phosphate (12-methyl-tridecanoyl, iso-C14) in the cytoplasm. isotetradecanoyl-1-acylglycerol-3-phosphate O-acyltransferase (EC 2.3.1.51), encoded by Lactobacillus_rodentium_DSM_24759__.RAST.CDS.1090.
- CTP + H+ + 1,2-diisotetradecanoyl-sn-glycerol 3-phosphate (12-methyl-tridecanoyl, iso-C14) => CDP-1,2-diisotetradecanoylglycerol (12-methyl-tridecanoyl, iso-C14) + Diphosphate in the cytoplasm. isotetradecanoyl-phosphatidate cytidylyltransferase (EC 2.7.7.41), encoded by Lactobacillus_rodentium_DSM_24759__.RAST.CDS.1083.
- CDP-1,2-diisotetradecanoylglycerol (12-methyl-tridecanoyl, iso-C14) + Glycerol 3-phosphate => CMP + H+ + Phosphatidylglycerophosphate (12-methyltridecanoyl, iso-C14) in the cytoplasm. isotetradecanoyl-CDPdiacylglycerolsn-glycerol-3-phosphate 3-phosphatidyltransferase (EC 2.7.8.5), encoded by Lactobacillus_rodentium_DSM_24759__.RAST.CDS.1316.
- Glycerol 3-phosphate + H+ + fa3coa,Iso-C15:0 CoA Isopentadecanoyl-CoA => 1-isopentadecanoyl-sn-glycerol 3-phosphate (13-methyl-tetradecanoyl, iso-C15) + CoA in the cytoplasm. isopentadecanoyl-glycerol-3-phosphate O-acyltransferase (EC 2.3.1.15), encoded by Lactobacillus_rodentium_DSM_24759__.RAST.CDS.984 and Lactobacillus_rodentium_DSM_24759__.RAST.CDS.288.
- 1-isopentadecanoyl-sn-glycerol 3-phosphate (13-methyl-tetradecanoyl, iso-C15) + fa3coa,Iso-C15:0 CoA Isopentadecanoyl-CoA => CoA + H+ + 1,2-diisopentadecanoyl-sn-glycerol 3-phosphate (13-methyl-tetradecanoyl, iso-C15) in the cytoplasm. isopentadecanoyl-1-acylglycerol-3-phosphate O-acyltransferase (EC 2.3.1.51), encoded by Lactobacillus_rodentium_DSM_24759__.RAST.CDS.1090.
- CTP + H+ + 1,2-diisopentadecanoyl-sn-glycerol 3-phosphate (13-methyl-tetradecanoyl, iso-C15) => CDP-1,2-diisopentadecanoylglycerol (13-methyl-tetradecanoyl, iso-C15) + Diphosphate in the cytoplasm. isopentadecanoyl-phosphatidate cytidylyltransferase (EC 2.7.7.41), encoded by Lactobacillus_rodentium_DSM_24759__.RAST.CDS.1083.
- CDP-1,2-diisopentadecanoylglycerol (13-methyl-tetradecanoyl, iso-C15) + Glycerol 3-phosphate => CMP + H+ + Phosphatidylglycerophosphate (13-methyltetradecanoyl, iso-C15) in the cytoplasm. isopentadecanoyl-CDPdiacylglycerolsn-glycerol-3-phosphate 3-phosphatidyltransferase (EC 2.7.8.5), encoded by Lactobacillus_rodentium_DSM_24759__.RAST.CDS.1316.
- Glycerol 3-phosphate + H+ + fa6coa,Iso-C16:0 CoA Isohexadecanoyl-CoA => 1-isohexadecanoyl-sn-glycerol 3-phosphate (14-methyl-pentadecanoyl, iso-C16) + CoA in the cytoplasm. isohexadecanoyl-glycerol-3-phosphate O-acyltransferase (EC 2.3.1.15), encoded by Lactobacillus_rodentium_DSM_24759__.RAST.CDS.984 and Lactobacillus_rodentium_DSM_24759__.RAST.CDS.288.
- 1-isohexadecanoyl-sn-glycerol 3-phosphate (14-methyl-pentadecanoyl, iso-C16) + fa6coa,Iso-C16:0 CoA Isohexadecanoyl-CoA => CoA + H+ + 1,2-diisohexadecanoyl-sn-glycerol 3-phosphate (14-methyl-pentadecanoyl, iso-C16) in the cytoplasm. isohexadecanoyl-1-acylglycerol-3-phosphate O-acyltransferase (EC 2.3.1.51), encoded by Lactobacillus_rodentium_DSM_24759__.RAST.CDS.1090.
- CTP + H+ + 1,2-diisohexadecanoyl-sn-glycerol 3-phosphate (14-methyl-pentadecanoyl, iso-C16) => CDP-1,2-diisohexadecanoylglycerol (14-methyl-pentadecanoyl, iso-C16) + Diphosphate in the cytoplasm. isohexadecanoyl-phosphatidate cytidylyltransferase (EC 2.7.7.41), encoded by Lactobacillus_rodentium_DSM_24759__.RAST.CDS.1083.
- CDP-1,2-diisohexadecanoylglycerol (14-methyl-pentadecanoyl, iso-C16) + Glycerol 3-phosphate => CMP + H+ + Phosphatidylglycerophosphate (14-methylpentadecanoyl, iso-C16) in the cytoplasm. isohexadecanoyl-CDPdiacylglycerolsn-glycerol-3-phosphate 3-phosphatidyltransferase (EC 2.7.8.5), encoded by Lactobacillus_rodentium_DSM_24759__.RAST.CDS.1316.
- Glycerol 3-phosphate + fa11coa, Iso-C17:0 CoA Isoheptadecanoyl-CoA => 1-isoheptadecanoyl-sn-glycerol 3-phosphate (15-methyl-hexadecanoyl, iso-C17) + CoA in the cytoplasm. isoheptadecanoyl-glycerol-3-phosphate O-acyltransferase (EC 2.3.1.15), encoded by Lactobacillus_rodentium_DSM_24759__.RAST.CDS.288 and Lactobacillus_rodentium_DSM_24759__.RAST.CDS.984.
- 1-isoheptadecanoyl-sn-glycerol 3-phosphate (15-methyl-hexadecanoyl, iso-C17) + fa11coa, Iso-C17:0 CoA Isoheptadecanoyl-CoA => CoA + 1,2-diisoheptadecanoyl-sn-glycerol 3-phosphate (15-methyl-hexadecanoyl, iso-C17) in the cytoplasm. isoheptadecanoyl-1-acylglycerol-3-phosphate O-acyltransferase (EC 2.3.1.51), encoded by Lactobacillus_rodentium_DSM_24759__.RAST.CDS.1090.
- CTP + H+ + 1,2-diisoheptadecanoyl-sn-glycerol 3-phosphate (15-methyl-hexadecanoyl, iso-C17) => CDP-1,2-diisoheptadecanoylglycerol (15-methyl-hexadecanoyl, iso-C17) + Diphosphate in the cytoplasm. isoheptadecanoyl-phosphatidate cytidylyltransferase (EC 2.7.7.41), encoded by Lactobacillus_rodentium_DSM_24759__.RAST.CDS.1083.
- CDP-1,2-diisoheptadecanoylglycerol (15-methyl-hexadecanoyl, iso-C17) + Glycerol 3-phosphate => CMP + H+ + Phosphatidylglycerophosphate (15-methyl-hexadecanoyl, iso-C17) in the cytoplasm. isoheptadecanoyl-CDPdiacylglycerolsn-glycerol-3-phosphate 3-phosphatidyltransferase (EC 2.7.8.5), encoded by Lactobacillus_rodentium_DSM_24759__.RAST.CDS.1316.
- H2O + Phosphatidylglycerophosphate (15-methyl-hexadecanoyl, iso-C17) => Phosphatidylglycerol (15-methyl-hexadecanoyl, iso-C17) + phosphate in the cytoplasm. isoheptadecanoyl-Phosphatidylglycerophosphate phosphohydrolase (EC 3.1.3.27), no gene assigned.
- CDP-1,2-diisoheptadecanoylglycerol (15-methyl-hexadecanoyl, iso-C17) + L-serine => CMP + H+ + Phosphatidylserine (15-methyl-hexadecanoyl, iso-C17) in the cytoplasm. isoheptadecanoyl-CDPdiacylglycerol-serine O-phosphatidyltransferase (EC 2.7.8.8), no gene assigned.
- H+ + Phosphatidylserine (15-methyl-hexadecanoyl, iso-C17) => CO2 + Phosphatidylethanolamine (15-methyl-hexadecanoyl, iso-C17) in the cytoplasm. isoheptadecanoyl-phosphatidylserine decarboxylase (EC 4.1.1.65), no gene assigned.
- CTP + Glycerol 3-phosphate + H+ => CDPglycerol + Diphosphate in the cytoplasm. glycerol-3-phosphate cytidylyltransferase (EC 2.7.7.39), encoded by Lactobacillus_rodentium_DSM_24759__.RAST.CDS.748.
- Glycerol 3-phosphate + NAD+ <=> Dihydroxyacetone phosphate + H+ + NADH in the cytoplasm. Glycerol-3-Phosphate Dehydrogenase (NAD) (EC 1.1.1.94), encoded by Lactobacillus_rodentium_DSM_24759__.RAST.CDS.1328.
- Glycerol 3-phosphate + NADP+ => Dihydroxyacetone phosphate + H+ + NADPH in the cytoplasm. glycerol-3-phosphate dehydrogenase (NADP) (EC 1.1.1.94), encoded by Lactobacillus_rodentium_DSM_24759__.RAST.CDS.1328.
- CDP-1,2-dioctadecanoylglycerol + L-serine => CMP + H+ + phosphatidylserine (dioctadecanoyl, n-C18:0) in the cytoplasm. Phosphatidylserine syntase (n-C18:0) (EC 2.7.8.8), no gene assigned.
- H+ + phosphatidylserine (dioctadecanoyl, n-C18:0) => CO2 + phosphatidylethanolamine (dioctadecanoyl, n-C18:0) in the cytoplasm. Phosphatidylserine decarboxylase (n-C18:0) (EC 4.1.1.65), no gene assigned.
- sn-Glycero-3-phosphocholine + H2O => Choline + Glycerol 3-phosphate + H+ in the cytoplasm. Glycerophosphodiester Phosphodiesterase (Glycerophosphocholine) (EC 3.1.4.2, 3.1.4.46), encoded by Lactobacillus_rodentium_DSM_24759__.RAST.CDS.1210 or Lactobacillus_rodentium_DSM_24759__.RAST.CDS.1286 or Lactobacillus_rodentium_DSM_24759__.RAST.CDS.248.
- sn-Glycero-3-phosphoethanolamine + H2O => Ethanolamine + Glycerol 3-phosphate + H+ in the cytoplasm. Glycerophosphodiester phosphodiesterase (Glycerophosphoethanolamine) (EC 3.1.4.46), encoded by Lactobacillus_rodentium_DSM_24759__.RAST.CDS.1286 or Lactobacillus_rodentium_DSM_24759__.RAST.CDS.248 or Lactobacillus_rodentium_DSM_24759__.RAST.CDS.1210.
- Glycerophosphoglycerol + H2O => Glycerol 3-phosphate + Glycerol + H+ in the cytoplasm. Glycerophosphodiester phosphodiesterase (Glycerophosphoglycerol) (EC 3.1.4.46), encoded by Lactobacillus_rodentium_DSM_24759__.RAST.CDS.1210 or Lactobacillus_rodentium_DSM_24759__.RAST.CDS.1286 or Lactobacillus_rodentium_DSM_24759__.RAST.CDS.248.

Genes: Lactobacillus_rodentium_DSM_24759__.RAST.CDS.1395, Lactobacillus_rodentium_DSM_24759__.RAST.CDS.1090, Lactobacillus_rodentium_DSM_24759__.RAST.CDS.1058, Lactobacillus_rodentium_DSM_24759__.RAST.CDS.1163, Lactobacillus_rodentium_DSM_24759__.RAST.CDS.1083, Lactobacillus_rodentium_DSM_24759__.RAST.CDS.288, Lactobacillus_rodentium_DSM_24759__.RAST.CDS.984, Lactobacillus_rodentium_DSM_24759__.RAST.CDS.748, Lactobacillus_rodentium_DSM_24759__.RAST.CDS.1328, Lactobacillus_rodentium_DSM_24759__.RAST.CDS.1274, Lactobacillus_rodentium_DSM_24759__.RAST.CDS.1210, Lactobacillus_rodentium_DSM_24759__.RAST.CDS.1286, Lactobacillus_rodentium_DSM_24759__.RAST.CDS.248, Lactobacillus_rodentium_DSM_24759__.RAST.CDS.1316

Subsystem: Glycerophospholipid metabolism